EMBL GEMs Caryophanon latum DSM 14151: Reactions with no subsystem
Organism: Caryophanon latum DSM 14151
20 reactions and 16 genes.

1. 4 carboxymuconolactone decarboxylase (CMLDC), EC 4.1.1.44
   4-Carboxymuconolactone => CO2 + H+ + 5-Oxo-4,5-dihydrofuran-2-acetate  (cytosol)

2. Cysteine transaminase irreversible (CYSTAi), EC 2.6.1.3
   L-Glutamate + Mercaptopyruvate => 2-Oxoglutarate + L-Cysteine  (cytosol)
   Genes: WP_066466394.1

3. O succinylhomoserine lyase  L cysteine (SHSL1_1)
   L-Cysteine + O-Succinyl-L-homoserine => H+ + Succinate + L Cystathionine  (cytosol)
   Genes: WP_066466407.1

4. Cystathionine b lyase (CYSTL_1)
   H2O + L Cystathionine => L-Homocysteine + Ammonium + Pyruvate  (cytosol)
   Genes: WP_066466408.1

5. Pyruvate synthase (POR_2)
   Coenzyme A + Pyruvate + Ferredoxin (oxidized form 4:2) <=> Acetyl-CoA + CO2 + H+ + Ferredoxin (reduced form 4:2)  (cytosol)

6. Hydroxymethylglutaryl CoA synthase (ir) (HMGCOASi), EC 2.3.3.10
   Acetoacetyl-CoA + Acetyl-CoA + H2O => Coenzyme A + H+ + Hydroxymethylglutaryl CoA  (cytosol)

7. Biomass reaction (Growth)
   0.000215957 10-Formyltetrahydrofolate + 0.497466 L-Alanine + 0.000215957 S-Adenosyl-L-methionine + 0.286451 L-Arginine + 0.233442 L-Asparagine + 0.233442 L-Aspartate + 52.4155 ATP + 0.00504062 Calcium + 0.00504062 Chloride + 0.000557809 Coenzyme A + 9.68419e-05 Co2+ + 0.129292 CTP + 0.000686609 Cu2+ + 0.0886878 L-Cysteine + 0.0253397 DATP + 0.0261638 DCTP + 0.0261638 DGTP + 0.0253397 DTTP + 0.000215957 Flavin adenine dinucleotide oxidized + 0.00650293 Fe2+ + 0.00756142 Fe3+ + 0.254849 L-Glutamine + 0.254849 L-Glutamate + 0.59329 Glycine + 0.208303 GTP + 47.0666 H2O + 0.0917461 L-Histidine + 0.281354 L-Isoleucine + 0.189029 Potassium + 0.436303 L-Leucine + 0.332324 L-Lysine + 0.148832 L-Methionine + 0.00840103 Magnesium + 0.000215957 5,10-Methylenetetrahydrofolate + 0.000669178 Mn2+ + 9.68419e-05 Menaquinol 8 + 0.00177318 Nicotinamide adenine dinucleotide + 0.000432883 Nicotinamide adenine dinucleotide phosphate + 0.179414 L-Phenylalanine + 0.214074 L-Proline + 0.000215957 Pyridoxal 5'-phosphate + 0.000215957 Riboflavin + 0.208977 L-Serine + 0.004201 Sulfate + 0.000215957 5,6,7,8-Tetrahydrofolate + 0.000215957 Thiamine diphosphate + 0.245675 L-Threonine + 0.0550478 L-Tryptophan + 0.133541 L-Tyrosine + 0.0968419 Undecaprenyl-diphospho-N-acetylmuramoyl-(N-acetylglucosamine)-L-ala-D-glu-meso-2,6-diaminopimeloyl-D-ala-D-ala + 0.139553 UTP + 0.409798 L-Valine + 0.000330231 Zinc => 52.2462 ADP + 52.2462 H+ + 52.242 Phosphate + 0.749462 Diphosphate  (cytosol)

8. 3 hydroxyacyl CoA dehydratase  3 hydroxydodecanoyl CoA (ECOAH5_2)
   (S)-3-Hydroxydodecanoyl-CoA <=> H2O + Trans Dodec 2 enoyl CoA  (cytosol)
   Genes: WP_066461988.1 or WP_066463817.1

9. NAD(P)H-flavin oxidoreductase (FLDO), EC 1.5.1.39
   Reduced FMN + Nicotinamide adenine dinucleotide phosphate => FMN + H+ + Nicotinamide adenine dinucleotide phosphate - reduced  (cytosol)
   Genes: WP_066461339.1

10. Glutathione peroxidase (GTHPe_1)
   Oxidized glutathione + 2 H2O <=> 2 Reduced glutathione + Hydrogen peroxide  (extracellular space)
   Genes: WP_066463851.1

11. 3 hydroxyacyl CoA dehydrogenase  acetoacetyl CoA (HACD1_2)
   Acetoacetyl-CoA + H+ + Nicotinamide adenine dinucleotide - reduced <=> Nicotinamide adenine dinucleotide + S 3 Hydroxybutyryl CoA  (cytosol)
   Genes: WP_066462385.1 or WP_066466335.1

12. 3 hydroxyacyl CoA dehydratase  3 hydroxybutanoyl CoA (ECOAH1_2)
   S 3 Hydroxybutyryl CoA <=> Crotonoyl-CoA + H2O  (cytosol)
   Genes: WP_066461988.1 or WP_066463817.1

13. IMP cyclohydrolase (ICH), EC 3.5.4.10
   5-Formamido-1-(5-phospho-D-ribosyl)imidazole-4-carboxamide => H2O + IMP  (cytosol)
   Genes: WP_066465586.1

14. Acetohydroxy acid isomeroreductase (KARA1i), EC 1.1.1.86
   (S)-2-Acetolactate + H+ + Nicotinamide adenine dinucleotide phosphate - reduced => (R)-2,3-Dihydroxy-3-methylbutanoate + Nicotinamide adenine dinucleotide phosphate  (cytosol)
   Genes: WP_066466400.1

15. 3-ketoacyl-CoA thiolase (KAT4), EC 2.3.1.9
   3-Oxodecanoyl-CoA + Coenzyme A => Acetyl-CoA + Octanoyl-CoA (n-C8:0CoA)  (cytosol)

16. Nicotinate phosphoribosyltransferase (NCTPPRT)
   Nicotinate D-ribonucleotide + Diphosphate <=> H+ + Nicotinate + 5-Phospho-alpha-D-ribose 1-diphosphate  (cytosol)
   Genes: WP_066465493.1

17. OP4ENH3, EC 4.2.1.80
   H2O + 2-Oxopent-4-enoate => 4-Hydroxy-2-oxopentanoate  (cytosol)
   Genes: WP_066464500.1

18. HOPNTAL3, EC 4.1.3.39
   4-Hydroxy-2-oxopentanoate => Acetaldehyde + Pyruvate  (cytosol)
   Genes: WP_066466526.1

19. Phosphoglycerate kinase (PGK_1)
   3-Phospho-D-glyceroyl phosphate + ADP <=> 3-Phospho-D-glycerate + ATP  (cytosol)
   Genes: WP_066463130.1

20. Phosphoglycerate mutase (PGM_1), EC 5.4.2.12
   3-Phospho-D-glycerate <=> D-Glycerate 2-phosphate  (cytosol)
   Genes: WP_066463126.1

Genes: WP_066466394.1, WP_066466408.1, WP_066461988.1, WP_066463817.1, WP_066461339.1, WP_066463851.1, WP_066462385.1, WP_066466335.1, WP_066466526.1, WP_066465586.1, WP_066466400.1, WP_066465493.1, WP_066464500.1, WP_066463130.1, WP_066463126.1, WP_066466407.1